Glyoxylate and dicarboxylate metabolism - Streptomyces olivoreticuli
KEGG pathway sov00630
Organism: Streptomyces olivoreticuli (Prokaryotes > Bacteria > Actinomycetota > Streptomyces)
Projected from a reference pathway through KEGG orthologs, so not all of it need apply to this organism.
Class: Metabolism > Carbohydrate metabolism

Glyoxylate cycle (module M00012, complete in this genome)
(1) Acetyl-CoA + Oxaloacetate <=> Citrate. Citrate + CoA <=> Acetyl-CoA + H2O + Oxaloacetate (R00351, EC 2.3.3.1). Catalysed by citrate synthase: QZH56_07565, QZH56_07570, QZH56_12910, QZH56_23570.
(2) Citrate <=> cis-Aconitate. Citrate <=> cis-Aconitate + H2O (R01325, EC 4.2.1.3). Catalysed by aconitate hydratase A / 2-methylisocitrate dehydratase: acnA (QZH56_06880).
(3) cis-Aconitate <=> Isocitrate. Isocitrate <=> cis-Aconitate + H2O (R01900, EC 4.2.1.3). Catalysed by aconitate hydratase A / 2-methylisocitrate dehydratase: acnA.
(4) Isocitrate => Glyoxylate. Isocitrate <=> Succinate + Glyoxylate (R00479, EC 4.1.3.1). Catalysed by isocitrate/methylisocitrate lyase: aceA (QZH56_02355).
(5) Acetyl-CoA + Glyoxylate <=> (S)-Malate. (S)-Malate + CoA <=> Acetyl-CoA + H2O + Glyoxylate (R00472, EC 2.3.3.9). Catalysed by malate synthase: aceB (QZH56_06050).
(6) (S)-Malate <=> Oxaloacetate. (S)-Malate + NAD+ <=> Oxaloacetate + NADH + H+ (R00342, EC 1.1.1.37). Catalysed by malate dehydrogenase: QZH56_12570.

Propanoyl-CoA metabolism, propanoyl-CoA => succinyl-CoA (module M00741, complete in this genome)
(1) Propanoyl-CoA => (S)-Methylmalonyl-CoA. ATP + Propanoyl-CoA + HCO3- <=> ADP + Orthophosphate + (S)-Methylmalonyl-CoA (R01859, EC 6.4.1.3). Catalysed by acetyl-CoA/propionyl-CoA/long-chain acyl-CoA carboxylase, biotin carboxylase, biotin carboxyl carrier protein: QZH56_11935, QZH56_16700; propionyl-CoA/long-chain acyl-CoA carboxylase carboxyl transferase subunit: QZH56_11895; acyl-CoA carboxylase epsilon subunit: QZH56_11900.
(2) (S)-Methylmalonyl-CoA => (R)-Methylmalonyl-CoA. (R)-Methylmalonyl-CoA <=> (S)-Methylmalonyl-CoA (R02765, EC 5.1.99.1). Catalysed by methylmalonyl-CoA/ethylmalonyl-CoA epimerase: mce (QZH56_09700).
(3) (R)-Methylmalonyl-CoA <=> Succinyl-CoA (R00833, EC 5.4.99.2). Catalysed by methylmalonyl-CoA mutase: mutA (QZH56_31500), scpA (QZH56_31505); methylmalonyl-CoA mutase, N-terminal domain: QZH56_12410.

Further reactions
* Acetyl-CoA => Acetoacetyl-CoA. 2 Acetyl-CoA <=> CoA + Acetoacetyl-CoA (R00238, EC 2.3.1.9). Catalysed by acetyl-CoA C-acetyltransferase: QZH56_00185, QZH56_05015, QZH56_09695, QZH56_21980, QZH56_32320.
* Crotonoyl-CoA => (2S)-Ethylmalonyl-CoA. (2S)-Ethylmalonyl-CoA + NADP+ <=> Crotonoyl-CoA + CO2 + NADPH + H+ (R09291, EC 1.3.1.85). Catalysed by crotonyl-CoA carboxylase/reductase: ccrA (QZH56_02945), ccrA (QZH56_07025).
* (2S)-Ethylmalonyl-CoA <=> (2R)-Ethylmalonyl-CoA (R09979, EC 5.1.99.1). Catalysed by methylmalonyl-CoA/ethylmalonyl-CoA epimerase: mce.
* (2R)-Ethylmalonyl-CoA <=> (2S)-Methylsuccinyl-CoA (R09292, EC 5.4.99.63). Catalysed by ethylmalonyl-CoA mutase: QZH56_05545.
* 2-Phosphoglycolate => Glycolate. 2-Phosphoglycolate + H2O <=> Glycolate + Orthophosphate (R01334, EC 3.1.3.18). Catalysed by phosphoglycolate phosphatase: QZH56_13270, QZH56_16565.
* Glycolate + Oxygen <=> Glyoxylate + Hydrogen peroxide (R00475, EC 1.1.3.15). Catalysed by glycolate dehydrogenase FAD-linked subunit: QZH56_22945.
* Hydrogen peroxide => Oxygen. 2 Hydrogen peroxide <=> Oxygen + 2 H2O (R00009, EC 1.11.1.6). Catalysed by catalase: QZH56_10620, QZH56_11360, QZH56_17040.
* Glyoxylate + L-Glutamate => 2-Oxoglutarate + Glycine. Glycine + 2-Oxoglutarate <=> Glyoxylate + L-Glutamate (R00372, EC 2.6.1.-). Catalysed by 2-aminoadipate transaminase: QZH56_33575.
* Glyoxylate => Glycine. L-Alanine + Glyoxylate <=> Pyruvate + Glycine (R00369, EC 2.6.1.-). Catalysed by 2-aminoadipate transaminase: QZH56_33575.
* Glycine => L-Serine. 5,10-Methylenetetrahydrofolate + Glycine + H2O <=> Tetrahydrofolate + L-Serine (R00945, EC 2.1.2.1). Catalysed by glycine hydroxymethyltransferase: glyA (QZH56_09105), glyA (QZH56_09855).
* Glycine => Ammonia. Glycine + Tetrahydrofolate + NAD+ <=> 5,10-Methylenetetrahydrofolate + Ammonia + CO2 + NADH + H+ (R01221, EC 1.4.1.27). Catalysed by glycine cleavage system P protein (glycine dehydrogenase): gcvP (QZH56_31280); dihydrolipoyl dehydrogenase: lpdA (QZH56_26560); glycine cleavage system T protein (aminomethyltransferase): gcvT (QZH56_09095); glycine cleavage system H protein: gcvH (QZH56_09100).
* Glyoxylate => 2-Hydroxy-3-oxopropanoate. 2 Glyoxylate <=> 2-Hydroxy-3-oxopropanoate + CO2 (R00013, EC 4.1.1.47). Catalysed by tartronate-semialdehyde synthase: gcl (QZH56_06150).
* 2-Oxoglutarate + Glyoxylate => 2-Hydroxy-3-oxoadipate. 2-Hydroxy-3-oxoadipate + CO2 <=> 2-Oxoglutarate + Glyoxylate (R00474, EC 2.2.1.5). Catalysed by multifunctional 2-oxoglutarate metabolism enzyme: QZH56_10125.
* Glycolate => Glyoxylate. Glycolate + Acceptor <=> Glyoxylate + Reduced acceptor (R00476, EC 1.1.99.14). Catalysed by glycolate dehydrogenase FAD-linked subunit: QZH56_22945.
* L-Glutamate => L-Glutamine. ATP + L-Glutamate + Ammonia <=> ADP + Orthophosphate + L-Glutamine (R00253, EC 6.3.1.2). Catalysed by glutamine synthetase: glnA (QZH56_26380), glnA (QZH56_26490), QZH56_29390, QZH56_34140.
* Hydroxypyruvate <=> 2-Hydroxy-3-oxopropanoate (R01394, EC 5.3.1.22). Catalysed by hydroxypyruvate isomerase: QZH56_06135.
* D-Glycerate <=> 2-Hydroxy-3-oxopropanoate. D-Glycerate + NAD+ <=> 2-Hydroxy-3-oxopropanoate + NADH + H+ (R01745, EC 1.1.1.60). Catalysed by 2-hydroxy-3-oxopropionate reductase: QZH56_06140.
* D-Glycerate <=> 2-Hydroxy-3-oxopropanoate. D-Glycerate + NADP+ <=> 2-Hydroxy-3-oxopropanoate + NADPH + H+ (R01747, EC 1.1.1.60). Catalysed by 2-hydroxy-3-oxopropionate reductase: QZH56_06140.
* D-Glycerate => 2-Phospho-D-glycerate. D-Glycerate + ATP <=> 2-Phospho-D-glycerate + ADP (R08572, EC 2.7.1.165). Catalysed by glycerate 2-kinase: QZH56_05575.
* Acetate => Acetyl-CoA. ATP + Acetate + CoA <=> AMP + Diphosphate + Acetyl-CoA (R00235, EC 6.2.1.1). Catalysed by acetyl-CoA synthetase: QZH56_06165, acs (QZH56_15925).
* 4-Hydroxy-2-oxoglutarate <=> Pyruvate + Glyoxylate (R00470, EC 4.1.3.42). Catalysed by 2-dehydro-3-deoxyphosphogluconate aldolase / (4S)-4-hydroxy-2-oxoglutarate aldolase: QZH56_25965.
* N-Formylderivatives => Formate. 10-Formyltetrahydrofolate + H2O <=> Formate + Tetrahydrofolate (R00944, EC 3.5.1.10). Catalysed by formyltetrahydrofolate deformylase: purU (QZH56_12850).

Modules complete in this genome
* Glyoxylate cycle (M00012)
* Propanoyl-CoA metabolism, propanoyl-CoA => succinyl-CoA (M00741)
* Glycine cleavage system (M00621)
